Organism: Rattus norvegicus (translated from human by orthology)

Regulation collected from pathway and interaction resources:
Signalling regulators without a cited paper, each activates [this gene product]: A0A0G2K4S5, A0A8J8XB15, A0A8J8YPS9, E9PTZ9, F1LQF2, RT1-A2, RT1-CE11 [CellChatDB, Wang]
Signalling regulators without a cited paper, each inhibits [this gene product]: A0A8I5Y6P1, Cd80, Cd86 [Wang]
Signalling regulators without a cited paper, each acts on [this gene product]: Lck [PhosphoPoint, Wang]
A0A0G2JSI8 regulates transcription of [this gene product] [HTRIdb; PMID 20610535]
Gata3 induces transcription of [this gene product] [ARACNe-GTEx, DoRothEA-A, HTRI, HTRIdb, TRRUST, DoRothEA confidence A; PMID 11937547]
Satb1 induces transcription of [this gene product] [DoRothEA-A, HTRI, HTRIdb, TRRUST, DoRothEA confidence A; PMID 11937547]
Binding partners, no direction known: Cd3d [HPRD, Wang; PMID 12215456]; Cd8a [HPRD, Wang; PMID 10623829, 10809759, 3145195, 9550407]

Target: Cd8b
Identifier: A0A8I6AFW0